A KEGG organism pathway
Organism: Gracilibacillus salitolerans (Prokaryotes > Bacteria > Bacilli > Gracilibacillus)
The steps and any description are KEGG's general ones. This genome's genes are matched to them by orthology.

## Reactions
* 1-Hydroxymethylnaphthalene => 1-Naphthaldehyde. 1-Hydroxymethylnaphthalene + NAD+ <=> 1-Naphthaldehyde + NADH + H+ (R06917, EC 1.1.1.1). Catalysed by S-(hydroxymethyl)glutathione dehydrogenase / alcohol dehydrogenase: GI584_13700; acetaldehyde dehydrogenase / alcohol dehydrogenase: adhE (GI584_02875).
* (2-Naphthyl)methanol => 2-Naphthaldehyde. (2-Naphthyl)methanol + NAD+ <=> 2-Naphthaldehyde + NADH + H+ (R06927, EC 1.1.1.1). Catalysed by S-(hydroxymethyl)glutathione dehydrogenase / alcohol dehydrogenase: GI584_13700; acetaldehyde dehydrogenase / alcohol dehydrogenase: adhE.

Name of this pathway: Naphthalene degradation - Gracilibacillus salitolerans
KEGG pathway grc00626
Class: Metabolism > Xenobiotics biodegradation and metabolism
